Nitrogen metabolism - Prunus mume (Japanese apricot)
KEGG pathway pmum00910
Organism: Prunus mume (Japanese apricot) (Eukaryotes > Plants > Eudicots > Rose family)
The steps and any description are KEGG's general ones. This genome's genes are matched to them by orthology.
Class: Metabolism > Energy metabolism

The biological process of the nitrogen cycle is a complex interplay among different microorganisms catalyzing different reactions, where nitrogen is found in various oxidation states ranging from +5 in nitrate to -3 in ammonia. The core nitrogen cycle involves four reduction pathways and two oxidation pathways. Nitrogen fixation is the process of reducing atmospheric molecular nitrogen to ammonia, a biologically useful reduced form incorporated into amino acids and other vital compounds. The ability of fixing atmospheric nitrogen by the nitrogenase enzyme complex is present in restricted prokaryotes (diazotrophs). The other reduction pathways are assimilatory nitrate reduction and dissimilatory nitrate reduction both for conversion to ammonia, and denitrification. Denitrification is a respiration in which nitrate or nitrite is reduced as a terminal electron acceptor under low oxygen or anoxic conditions, producing gaseous nitrogen compounds (N2, NO and N2O) to the atmosphere. The two oxidation pathways are nitrification and anaerobic ammonium oxidation (anammox). Nitrification is the oxidation of ammonia (NH3) with oxygen into nitrite followed by the oxidation of nitrite into nitrate. The first step is performed by ammonia-oxidizing microorganisms (e.g., Nitrosomonas and Nitrosococcus) and the second step by nitrite-oxidizing microorganisms (e.g., Nitrobacter). Anammox is a biochemical process of oxidizing ammonium (NH4+) into dinitrogen gas (N2) using nitrite as an electron acceptor. It occurs in the anammoxosome, a membrane bound compartment inside the cytoplasm, of anammox bacteria (e.g., Planctomycetes).

Assimilatory nitrate reduction, nitrate => ammonia (module M00531, complete in this genome):
(1) Nitrate => Nitrite. Nitrite + NAD+ + H2O <=> Nitrate + NADH + H+ (R00794, EC 1.7.1.1, 1.7.1.2). Catalysed by nitrate reductase (NAD(P)H): LOC103332932 (103332932). Alternatively: Nitrite + NADP+ + H2O <=> Nitrate + NADPH + H+ (R00796, EC 1.7.1.2, 1.7.1.3). Catalysed by nitrate reductase (NAD(P)H): LOC103332932.
(2) Nitrite => Ammonia. Ammonia + 2 H2O + 6 Oxidized ferredoxin <=> Nitrite + 6 Reduced ferredoxin + 6 H+ (R00790, EC 1.7.7.1). Catalysed by ferredoxin-nitrite reductase: NIR1 (103335269).

Further reactions:
Ammonia => L-Glutamine. ATP + L-Glutamate + Ammonia <=> ADP + Orthophosphate + L-Glutamine (R00253, EC 6.3.1.2). Catalysed by glutamine synthetase: 103321068, GS2 (103322866), 103328723, GLN1.3 (103338669).
L-Glutamine => L-Glutamate. 2 L-Glutamate + 2 Oxidized ferredoxin <=> L-Glutamine + 2-Oxoglutarate + 2 Reduced ferredoxin + 2 H+ (R00021, EC 1.4.7.1). Catalysed by glutamate synthase (ferredoxin): GLU2 (103341391).
L-Glutamate <=> Ammonia. L-Glutamate + NAD+ + H2O <=> 2-Oxoglutarate + Ammonia + NADH + H+ (R00243, EC 1.4.1.3). Catalysed by glutamate dehydrogenase (NAD(P)+): 103333008, 103337124, 103338976.
L-Glutamate <=> Ammonia. L-Glutamate + NADP+ + H2O <=> 2-Oxoglutarate + Ammonia + NADPH + H+ (R00248, EC 1.4.1.3, 1.4.1.4). Catalysed by glutamate dehydrogenase (NAD(P)+): 103333008, 103337124, 103338976; glutamate dehydrogenase (NADP+): 103327808.
L-Glutamine => L-Glutamate. 2 L-Glutamate + NAD+ <=> L-Glutamine + 2-Oxoglutarate + NADH + H+ (R00093, EC 1.4.1.14). Catalysed by glutamate synthase (NADH): GLT1 (103333633).
CO2 => HCO3-. HCO3- + H+ <=> CO2 + H2O (R10092, EC 4.2.1.1). Catalysed by carbonic anhydrase: 103319505, 103321764, 103323111, 103329856, BCA5 (103335967), 103341852, 103341853; carbonic anhydrase: LOC103325638 (103325638), LOC103326798 (103326798), LOC103326800 (103326800), 103326808, LOC103331122 (103331122), LOC103339807 (103339807), LOC103339810 (103339810), LOC103339874 (103339874), LOC103339875 (103339875), LOC103341793 (103341793), LOC103342435 (103342435).
HCO3- + Cyanate => Carbamate. Cyanate + H+ + HCO3- <=> CO2 + Carbamate (R03546, EC 4.2.1.104). Catalysed by cyanate lyase: CYN (103323911).
Formamide => Ammonia + Formate. Formamide + H2O <=> Formate + Ammonia (R00524, EC 3.5.1.49). Catalysed by formamidase: 103336793.

Other genes on the map:
NRT2.5 (103321804): high affinity nitrate transporter 2.5 [K02575]
103325807: high-affinity nitrate transporter 2.1-like [K02575]
103325815: high-affinity nitrate transporter 2.1-like [K02575]
NRT2.7 (103329822): high affinity nitrate transporter 2.7 [K02575]
103344421: high-affinity nitrate transporter 2.1-like [K02575]

Modules complete in this genome:
Assimilatory nitrate reduction, nitrate => ammonia (M00531)
